Nocturia
Mus musculus, Rat Genome Database disease ontology annotations

Frequent URINATION at night that interrupts sleep. It is often associated with outflow obstruction, DIABETES MELLITUS, or bladder inflammation (CYSTITIS).

Identifier: DOID:9001653
Synonyms: Nycturia
Parent terms: is a Lower Urinary Tract Symptoms
Evidence codes: ISO sequence orthology

Genes annotated directly (1):
- Kcna1 (potassium voltage-gated channel, shaker-related subfamily, member 1): ISO from ClinVar PMID:28492532
